EMBL GEMs Bosea robiniae DSM 26672, a genome-scale metabolic model of Bosea robiniae DSM 26672: subsystems with one or two reactions
The model file names no subsystems; reactions are grouped by the subsystem or pathway that their identifiers have in BiGG, VMH, KEGG or MetaCyc, so a group may be only a fragment of its pathway.

- CoA + 3-Oxoadipyl-CoA => Acetyl-CoA + Succinyl-CoA in the cytosol. 3-oxoadipyl-CoA thiolase (EC 2.3.1.174), encoded by WP_061970048.1 or WP_091858153.1.
Subsystem: Benzoate degradation

- (S)-2-Acetolactate + H+ => CO2 + R Acetoin in the cytosol. Acetolactate decarboxylase (EC 4.1.1.5), no gene assigned.
Subsystem: Carbohydrate Metabolism

- Acyl carrier protein + H2O => Apoprotein + H+ + Pantetheine 4'-phosphate in the cytosol. [acyl-carrier-protein] phosphodiesterase (EC 3.1.4.14), encoded by WP_091856998.1.
Subsystem: Vitamins & Cofactor Biosynthesis

- ATP + CoA + Propionate (n-C3:0) => AMP + Propanoyl-CoA + Diphosphate in the cytosol. Acetyl-CoA synthase (propionate) (EC 6.2.1.17), encoded by WP_091857015.1 or WP_091857024.1.
- CoA + NAD+ + (S)-Methylmalonate semialdehyde => CO2 + NADH + Propanoyl-CoA in the cytosol. (S)-Methylmalonate semialdehyde:NAD+ oxidoreductase (CoA-propanoylating) (EC 1.2.1.27), no gene assigned.
Subsystem: Propanoate metabolism

- 5-amino-1-(5-phospho-D-ribosyl)imidazole + H2O => 4-Amino-5-hydroxymethyl-2-methylpyrimidine + Glycolaldehyde + 0.5 O2 + Phosphate in the cytosol. 4 amino 5 hydroxymethyl 2 methylpyrimidine synthetase, encoded by WP_091857294.1.
Subsystem: Coenzymes and prosthetic groups

- 5-amino-1-(5-phospho-D-ribosyl)imidazole + ATP + CO2 + H2O => 5-amino-1-(5-phospho-D-ribosyl)imidazole-4-carboxylate + ADP + 2 H+ + Phosphate in the cytosol. Phosphoribosylaminoimidazole carboxylase  ATP dependent, encoded by WP_061969895.1 and WP_091857021.1.
Subsystem: Purine metabolism (De novo)

- 5-amino-1-(5-phospho-D-ribosyl)imidazole + CO2 <=> 5-amino-1-(5-phospho-D-ribosyl)imidazole-4-carboxylate + H+ in the cytosol. Phosphoribosylaminoimidazole carboxylase (EC 4.1.1.21), encoded by WP_061969895.1 and WP_091857021.1.
Subsystem: IMP Biosynthesis

- NAD+ + Dihydrolipoamide => H+ + NADH + Lipoamide in the cytosol. Pyruvate dehydrogenase (dihydrolipoamide dehydrogenase) reversible (EC 1.8.1.4), encoded by WP_091856994.1 or WP_091859487.1.
- 2-Oxoglutarate + H+ + Lipoamide <=> CO2 + S Succinyldihydrolipoamide in the cytosol. Oxoglutarate dehydrogenase (lipoamide) (EC 1.2.4.2), encoded by WP_091856991.1.
Subsystem: TCA cycle

- 2-Oxoglutarate + D-Alanine <=> D-Glutamate + Pyruvate in the cytosol. D-alanine transaminase (EC 2.6.1.21), encoded by WP_061964502.1.
Subsystem: Stickland Reaction

- H+ + NADH + Propanal <=> NAD+ + 1-Propanol in the cytosol. Alcohol dehydrogenase Propanal (EC 1.1.1.202), no gene assigned.
- CoA + NAD+ + Propanal <=> H+ + NADH + Propanoyl-CoA in the cytosol. Methylmalonate-semialdehyde dehydrogenase (propanol) (EC 1.2.1.87), encoded by WP_061965233.1.
Subsystem: 1 2 Propanediol Catabolism

- Formaldehyde + H2O + NAD+ => Formate + 2 H+ + NADH in the cytosol. Aldehyde dehydrogenase  formaldehyde  NAD (EC 1.2.1.46), encoded by WP_091855345.1.
Subsystem: Redox Metabolism

- Adenosine 5'-phosphosulfate + Reduced thioredoxin => AMP + 2 H+ + Sulfite + Oxidized thioredoxin in the cytosol. Adenosine 5'-phosphosulfate reductase; (EC 1.8.4.10), encoded by WP_091856123.1.
Subsystem: Sulfur metabolism

- L-Arginine + H2O => Ornithine + Urea in the cytosol. Arginase (EC 3.5.3.1), encoded by WP_061971742.1.
Subsystem: Urea cycle/amino group metabolism

- Betaine aldehyde + H2O + NAD+ => Glycine betaine + 2 H+ + NADH in the cytosol. Betaine-aldehyde dehydrogenase (EC 1.2.1.8), encoded by WP_091862264.1 or WP_091863068.1.
- L-Serine => H+ + Pyruvate + Ammonia in the cytosol. SER AL (EC 4.3.1.19), encoded by WP_091858822.1.
Subsystem: Glycine, serine and threonine metabolism

- Betaine aldehyde + H2O + NADP+ => Glycine betaine + 2 H+ + NADPH in the cytosol. Betaine-aldehyde dehydrogenase (EC 1.2.1.8), encoded by WP_091862264.1 or WP_091863068.1.
Subsystem: Alternate Carbon and Nitrogen source, Amines and Polyamines Metabolism

- Acetoacetyl-ACP + 23 H+ + 7 Malonyl-[acyl-carrier protein] + 16 NADPH => 7 Acyl carrier protein + 7 CO2 + 8 H2O + 16 NADP+ + Octadecanoyl-ACP (n-C18:0ACP) in the cytosol. C180SN, encoded by WP_061968054.1 and WP_061968686.1 and WP_091856129.1 and WP_091862503.1.
- 2 H+ + Malonyl-[acyl-carrier protein] + NADPH + Palmitoyl-ACP (n-C16:0ACP) => (R)-3-Hydroxyoctadecanoyl-[acyl-carrier protein] + Acyl carrier protein + CO2 + NADP+ in the cytosol. KAS HP2, encoded by WP_061968054.1 and WP_061968686.1 and WP_091856129.1 and WP_091862503.1.
Subsystem: Fatty acid synthesis

- Choline + FAD => Betaine aldehyde + FADH2 in the cytosol. Choline dehydrogenase  FAD dependent (EC 1.1.99.1), encoded by WP_091862169.1.
Subsystem: Other function

- 5,6-dihydrouracil + H2O => H+ + N-Carbamoyl-beta-alanine in the cytosol. Dihydropyrimidinase (5,6-dihydrouracil) (EC 3.5.2.2), no gene assigned.
- 2 H+ + H2O + N-Carbamoyl-beta-alanine => Beta-Alanine + CO2 + Ammonium in the cytosol. B-ureidopropionase (EC 3.5.1.6), encoded by WP_091856379.1.
Subsystem: Pyrimidine catabolism

- GTP + 3 H2O => Formate + 2 H+ + Diphosphate + 2 5 Diamino 6 hydroxy 4 5 phosphoribosylamino pyrimidine in the cytosol. GTP cyclohydrolase II, encoded by WP_091856221.1 or WP_091858257.1.
- H+ + H2O + 2 5 Diamino 6 hydroxy 4 5 phosphoribosylamino pyrimidine => 5-Amino-6-(5'-phosphoribosylamino)uracil + Ammonium in the cytosol. Diaminohydroxyphosphoribosylaminopyrimidine deaminase, encoded by WP_091855544.1.
Subsystem: Riboflavin metabolism

- H+ + NADH + 6,7-Dihydrobiopterin => NAD+ + Tetrahydrobiopterin in the cytosol. 6,7-dihydropteridine reductase (EC 1.5.1.34), no gene assigned.
Subsystem: Tetrahydrobiopterin

- Formate + NAD+ => CO2 + NADH in the cytosol. Formate dehydrogenase (EC 1.2.1.2), encoded by WP_061967178.1 and WP_091858322.1 and WP_091861390.1 and WP_091861393.1.
Subsystem: Methane metabolism

- D-Galactarate [extracellular space] + H+ [extracellular space] <=> D-Galactarate [cytosol] + H+ [cytosol]. D-galactarte transport via proton symport, reversible, no gene assigned.
- H+ [extracellular space] + Phenylpropanoate [extracellular space] <=> H+ [cytosol] + Phenylpropanoate [cytosol]. 3-phenylpropionate transport via proton symport, reversible, encoded by WP_091855398.1.
Subsystem: Putative Transporters

- H2O + Tryptophanyl-beta-D-glucuronide => D-Glucuronate + H+ + L-Tryptophan in the cytosol. Beta-glucuronidase (tryptophanyl), no gene assigned.
- L-Tryptophan + UDP-D-glucuronate <=> UDP + Tryptophanyl-beta-D-glucuronide in the cytosol. Glucuronosyltransferase (tryptophanyl), no gene assigned.
Subsystem: Galactose metabolism

- Glyoxylate + H+ + NADH => Glycolate + NAD+ in the cytosol. Glycolate dehydrogenase (NAD) (EC 1.1.1.79), encoded by WP_061963494.1.
- Glyoxylate + H+ + NADPH => Glycolate + NADP+ in the cytosol. Glycolate dehydrogenase (NADP) (EC 1.1.1.79), encoded by WP_061963494.1.
Subsystem: Glyoxylate Metabolism

- (R)-S-Lactoylglutathione <=> Reduced glutathione + Methylglyoxal in the cytosol. Glyoxalase I; Ni-dependent (EC 4.4.1.5), encoded by WP_091855705.1.
Subsystem: Calvin cycle/Pentose phosphate pathway

- Guanosine + H2O => Guanine + D-Ribose in the cytosol. Gnnuc (EC 3.2.2.8), encoded by WP_091861832.1.
- ATP + IDP => ADP + ITP in the cytosol. Nucleoside diphosphate kinase  ATPIDP (EC 2.7.4.6), no gene assigned.
Subsystem: Purine metabolism

- 2 Reduced glutathione + Hydrogen peroxide => Oxidized glutathione + 2 H2O in the cytosol. Glutathione peridoxase (EC 1.11.1.9), encoded by WP_091856411.1.
- ATP + 2 H2O + 5-Oxoproline => ADP + L-Glutamate + H+ + Phosphate in the cytosol. 5-Oxoproline amidohydrolase (ATP-hydrolysing) (ir) (EC 3.5.2.9), encoded by WP_091856305.1 or WP_091861717.1.
Subsystem: Glutathione metabolism

- Isocitrate + NAD+ <=> 2-Oxoglutarate + CO2 + NADH in the cytosol. Isocitrate dehydrogenase (NAD) (EC 1.1.1.41), encoded by WP_091861791.1.
Subsystem: Citrate cycle (TCA cycle)

- Potassium [cytosol] + H+ [extracellular space] => H+ [cytosol] + Potassium [extracellular space]. Potassium transport out via proton antiport, encoded by WP_091856923.1 or WP_091856924.1 or WP_091856925.1 or WP_091856927.1 or WP_091856928.1.
Subsystem: Channel-type facilitator

- H2O + Maltose => 2 D-Glucose in the cytosol. Alpha glucosidase (EC 3.2.1.20), no gene assigned.
- Maltose + Phosphate => D-Glucose + Beta D Glucose 1 phosphate in the cytosol. Maltose phosphorylase (EC 2.4.1.8), no gene assigned.
Subsystem: Starch and sucrose metabolism

- 2-C-methyl-D-erythritol 2,4-cyclodiphosphate + NADPH => 1-hydroxy-2-methyl-2-(E)-butenyl 4-diphosphate + H2O + NADP+ in the cytosol. 2C-methyl-D-erythritol 2,4 cyclodiphosphate dehydratase, encoded by WP_061969945.1.
Subsystem: Terpenoid backbone biosynthesis

- D-Glucose 6-phosphate => 1D-myo-Inositol 1-phosphate in the cytosol. Myo Inositol 1 phosphate synthase (EC 5.5.1.4), encoded by WP_061970165.1 or WP_091857752.1.
Subsystem: Inositol phosphate metabolism

- CoA + Malonate semialdehyde + NAD+ => Acetyl-CoA + CO2 + NADH in the cytosol. Methylmalonate-semialdehyde dehydrogenase (malonic semialdehyde) (EC 1.2.1.27), encoded by WP_061965233.1.
Subsystem: Inositol Metabolism

- H+ + Nicotinate + 5-Phospho-alpha-D-ribose 1-diphosphate => Nicotinate D-ribonucleotide + Diphosphate in the cytosol. NAPRTase (EC 2.4.2.11), encoded by WP_091861314.1.
Subsystem: Nicotinate and nicotinamide metabolism

- H+ + Ammonia <=> Ammonium in the cytosol. Ammomnium proton dissociation, spontaneous (no gene).
Subsystem: Other

- ATP + H2O => ADP + H+ + Phosphate in the cytosol. Nucleoside-triphosphatase (ATP) (EC 3.6.4.9), encoded by WP_091857055.1 or WP_091857291.1.
- ATP + H2O => ADP + H+ + Phosphate in the cytosol. ATP maintenance requirement (EC 3.6.1.15, 3.6.1.3, 3.6.1.5), spontaneous (no gene).
Subsystem: Biomass and maintenance functions

- Phenylacetic acid [extracellular space] <=> Phenylacetic acid [periplasm]. Phenylacetic acid transport via outer membrane porin, encoded by WP_091859600.1.
Subsystem: Aromatic Acid Breakdown

- H+ + Pyruvate + Lipoamide => CO2 + S-Acetyldihydrolipoamide in the cytosol. Pyruvate dehydrogenase (lipoamide) (EC 1.2.4.1), encoded by WP_091859487.1 or WP_091861854.1.
- CoA + S-Acetyldihydrolipoamide <=> Acetyl-CoA + Dihydrolipoamide in the cytosol. Pyruvate dehydrogenase (dihydrolipoamide) reversible (EC 2.3.1.12), no gene assigned.
Subsystem: Gluconeogenesis

- O2 + L-Phenylalanine + Tetrahydrobiopterin => H2O + L-Tyrosine + 6,7-Dihydrobiopterin in the cytosol. L-Phenylalanine,tetrahydrobiopterin:oxygen oxidoreductase (4-hydroxylating) Phenylalanine, tyrosine and tryptophan biosynthesis EC:1.14.16.1, encoded by WP_091855925.1.
Subsystem: Homogentisate Pathway

- ATP + Diphosphate => ADP + Inorganic triphosphate in the cytosol. Polyphosphate kinase, encoded by WP_091855437.1 or WP_091856977.1.
- ATP + Phosphate => ADP + Diphosphate in the cytosol. Polyphosphate kinase, encoded by WP_091856977.1.
Subsystem: Respiration

- ATP + N2-Formyl-N1-(5-phospho-D-ribosyl)glycinamide + L-Glutamine + H2O => ADP + 2-(Formamido)-N1-(5-phospho-D-ribosyl)acetamidine + L-Glutamate + 2 H+ + Phosphate in the cytosol. Phosphoribosylformylglycinamidine synthase (EC 6.3.5.3), encoded by WP_061966532.1 and WP_091856941.1 and WP_091862482.1.
- 2 H2O + O2 + Urate => Allantoin + CO2 + Hydrogen peroxide in the cytosol. Uricase (EC 1.7.3.3), encoded by WP_061966848.1.
Subsystem: Nucleotides and nucleic acids

- O2 + Pyridoxine => Hydrogen peroxide + Pyridoxal in the cytosol. Pyridoxine oxidase (EC 1.4.3.5), encoded by WP_091858281.1.
Subsystem: Vitamin B6 metabolism

- H+ [extracellular space] + D-Sorbitol [extracellular space] => H+ [cytosol] + D-Sorbitol [cytosol]. D sorbitol transport in via proton symport, no gene assigned.
Subsystem: Secondary transporters

- Pyruvate + L-Serine <=> L-Alanine + Hydroxypyruvate in the cytosol. Serine-pyruvate aminotransferase (EC 2.6.1.51), encoded by WP_091860508.1.
Subsystem: Alanine, aspartate and glutamate metabolism

- H+ + NADPH + Succinyl-CoA <=> CoA + NADP+ + Succinic semialdehyde in the cytosol. Succinyl-coA reductase (NADPH) (EC 1.2.1.76), encoded by WP_091858919.1.
Subsystem: Oxidoreduction of electron transfer metabolites

- ATP [cytosol] + H2O [cytosol] + Succinate [extracellular space] => ADP [cytosol] + H+ [cytosol] + Phosphate [cytosol] + Succinate [cytosol]. Succinate transport via ABC system, encoded by WP_091858888.1.
Subsystem: SUCC transport

- DTDP-L-rhamnose + NADP+ <=> DTDP-4-dehydro-6-deoxy-L-mannose + H+ + NADPH in the cytosol. DTDP-4-dehydrorhamnose reductase (EC 1.1.1.133), encoded by WP_091858162.1.
Subsystem: Lipopolysaccharide biosynthesis

- Hydrogen peroxide + Reduced thioredoxin => 2 H2O + Oxidized thioredoxin in the cytosol. Hydrogen peroxide reductase (thioredoxin) (EC 1.11.1.16), encoded by (WP_061971781.1 and WP_091859553.1) or (WP_091859553.1 and WP_091861631.1).
Subsystem: Cofactor and Prosthetic Group Metabolism

- ATP [cytosol] + H2O [cytosol] + L-Threonine [extracellular space] => ADP [cytosol] + H+ [cytosol] + Phosphate [cytosol] + L-Threonine [cytosol]. L-threonine transport via ABC system, encoded by (WP_061966964.1 and WP_061966965.1 and WP_091855795.1 and WP_091856683.1 and WP_091857914.1) or (WP_061968432.1 and WP_091856683.1 and WP_091856717.1 and WP_091859007.1 and WP_091861600.1).
Subsystem: ATP-driven transport

- 2-Oxoglutarate + L-Tryptophan <=> L-Glutamate + Indolepyruvate in the cytosol. Tryptophan transaminase (EC 2.6.1.27), encoded by WP_061966619.1 or WP_091856910.1 or WP_091857509.1 or WP_091861168.1.
Subsystem: Tryptophan metabolism

- H2O + UDP-N-acetyl-D-glucosamine => N-Acetyl-D-mannosamine + H+ + UDP in the cytosol. UDP-N-acetyl-D-glucosamine 2-epimerase (Hydrolysis) (EC 5.1.3.7), encoded by WP_091858844.1.
Subsystem: Aminosugar metabolism

- 2 H+ + H2O + Urea => CO2 + 2 Ammonium in the cytosol. Urease (EC 3.5.1.5), encoded by (WP_091856735.1 and WP_091856737.1 and WP_091856738.1) or (WP_061970432.1 and WP_091856735.1 and WP_091856737.1 and WP_091856738.1 and WP_091856739.1 and WP_091856740.1 and WP_091857113.1).
Subsystem: UREA CYCLE

- ATP [cytosol] + H2O [cytosol] + Urea [periplasm] => ADP [cytosol] + H+ [cytosol] + Phosphate [cytosol] + Urea [cytosol]. Urea transport via ABC system (periplasm), encoded by WP_061968357.1 and WP_091856731.1 and WP_091856733.1 and WP_091856734.1 and WP_091857112.1.
Subsystem: Transport, ABC system

- H2O + Xylan (12 backbone units, 3 glcur side chain) => Xylan (4 backbone units, 1 glcur side chain) + Xylan (8 backbone units, 2 glcur side chain) in the extracellular space. Xylanase (endo-acting) (extracellular), encoded by WP_091857640.1.
- H2O + Xylan (8 backbone units, 2 glcur side chain) => 2 Xylan (4 backbone units, 1 glcur side chain) in the extracellular space. Xylanase (endo-acting) (extracellular), encoded by WP_091857640.1.
Subsystem: Xylan Metabolism